# Protein modification > phosphorylation > TKL protein kinase superfamily > G-Lectin protein kinase families > protein kinase (SD-2)

Organism: Triticum aestivum
Source: MapMan bin assignment (PLAZA 5.0)

Genes assigned to this bin (115):
- LOC123182784 (putative receptor protein kinase ZmPK1)
- LOC123189189 (G-type lectin S-receptor-like serine/threonine-protein kinase At2g19130)
- LOC123156276 (putative receptor protein kinase ZmPK1)
- LOC123078777 (putative receptor protein kinase ZmPK1)
- TraesCS6D03G0886600
- LOC123147456 (putative receptor protein kinase ZmPK1)
- LOC123060261 (G-type lectin S-receptor-like serine/threonine-protein kinase SD2-5)
- TraesCS4B03G0309400
- LOC123154150 (putative receptor protein kinase ZmPK1)
- LOC123080090 (G-type lectin S-receptor-like serine/threonine-protein kinase At2g19130)
- LOC123147964 (G-type lectin S-receptor-like serine/threonine-protein kinase SD2-5)
- TraesCS7B03G0072600
- LOC123087668 (putative receptor protein kinase ZmPK1)
- LOC123123755 (putative receptor protein kinase ZmPK1)
- LOC123116161 (putative receptor protein kinase ZmPK1)
- TraesCS4B03G0309500
- LOC123190963 (G-type lectin S-receptor-like serine/threonine-protein kinase At2g19130)
- LOC123123688 (G-type lectin S-receptor-like serine/threonine-protein kinase At1g34300)
- LOC123180063 (putative receptor protein kinase ZmPK1)
- LOC123174443 (G-type lectin S-receptor-like serine/threonine-protein kinase At2g19130)
- TraesCS5B03G1146100
- LOC123166898 (putative receptor protein kinase ZmPK1)
- TraesCS7D03G0905600
- LOC123179838 (G-type lectin S-receptor-like serine/threonine-protein kinase SD2-5)
- LOC123061711 (putative receptor protein kinase ZmPK1)
- TraesCS1A03G0885000
- TraesCS3A03G0633400
- TraesCS4A03G0048700
- LOC123151384 (probable receptor-like protein kinase At5g20050)
- LOC123155463 (G-type lectin S-receptor-like serine/threonine-protein kinase SD2-5)
- TraesCS7B03G0072500
- LOC123129025 (putative receptor protein kinase ZmPK1)
- LOC123191134 (G-type lectin S-receptor-like serine/threonine-protein kinase SD2-5)
- LOC123091661 (putative receptor protein kinase ZmPK1)
- LOC123052440 (G-type lectin S-receptor-like serine/threonine-protein kinase At2g19130)
- LOC123162825 (putative receptor protein kinase ZmPK1)
- LOC123186847 (G-type lectin S-receptor-like serine/threonine-protein kinase At2g19130)
- LOC123065514 (putative receptor protein kinase ZmPK1)
- LOC123123359 (G-type lectin S-receptor-like serine/threonine-protein kinase SD2-5)
- TraesCS4D03G0253300
- LOC123148787 (G-type lectin S-receptor-like serine/threonine-protein kinase At2g19130)
- LOC123103089 (putative receptor protein kinase ZmPK1)
- LOC123048826 (G-type lectin S-receptor-like serine/threonine-protein kinase At2g19130)
- LOC123171263 (G-type lectin S-receptor-like serine/threonine-protein kinase At2g19130)
- LOC123096589 (putative receptor protein kinase ZmPK1)
- LOC123170203 (putative receptor protein kinase ZmPK1)
- LOC123153599 (G-type lectin S-receptor-like serine/threonine-protein kinase At2g19130)
- LOC123096576 (putative receptor protein kinase ZmPK1)
- LOC123148403 (putative receptor protein kinase ZmPK1)
- TraesCS6A03G1007400
- LOC123160414 (putative receptor protein kinase ZmPK1)
- LOC123089713 (putative receptor protein kinase ZmPK1)
- TraesCS2D03G1126100
- LOC123061710 (putative receptor protein kinase ZmPK1)
- LOC123142153 (putative receptor protein kinase ZmPK1)
- LOC123157593 (putative receptor protein kinase ZmPK1)
- LOC123078772 (putative receptor protein kinase ZmPK1)
- TraesCS3D03G1061400
- LOC123158259 (G-type lectin S-receptor-like serine/threonine-protein kinase At2g19130)
- LOC123170115 (putative receptor protein kinase ZmPK1)
- LOC123040781 (G-type lectin S-receptor-like serine/threonine-protein kinase At2g19130)
- LOC123086381 (putative receptor protein kinase ZmPK1)
- TraesCS7B03G0072100
- TraesCS6A03G0751600
- TraesCS1D03G0876400
- LOC123121499 (putative receptor protein kinase ZmPK1)
- TraesCS2B03G1142900
- LOC123182785 (putative receptor protein kinase ZmPK1)
- LOC123191728 (G-type lectin S-receptor-like serine/threonine-protein kinase At2g19130)
- LOC123187077 (G-type lectin S-receptor-like serine/threonine-protein kinase At2g19130)
- LOC123191727 (G-type lectin S-receptor-like serine/threonine-protein kinase At2g19130)
- LOC123087741 (G-type lectin S-receptor-like serine/threonine-protein kinase At1g34300)
- LOC123053274 (G-type lectin S-receptor-like serine/threonine-protein kinase At2g19130)
- LOC123168841 (putative receptor protein kinase ZmPK1)
- TraesCS5D03G0040700
- TraesCS7D03G1000600
- TraesCS3B03G0245600
- LOC123161963 (putative receptor protein kinase ZmPK1)
- LOC123154965 (putative receptor protein kinase ZmPK1)
- TraesCS6D03G0887500
- LOC123131385 (G-type lectin S-receptor-like serine/threonine-protein kinase SD2-5)
- LOC123148154 (putative receptor protein kinase ZmPK1)
- LOC123065515 (putative receptor protein kinase ZmPK1)
- LOC123114202 (G-type lectin S-receptor-like serine/threonine-protein kinase At1g34300)
- LOC123097032 (putative receptor protein kinase ZmPK1)
- LOC123097284 (G-type lectin S-receptor-like serine/threonine-protein kinase At2g19130)
- LOC123054359 (G-type lectin S-receptor-like serine/threonine-protein kinase SD2-5)
- LOC123071765 (G-type lectin S-receptor-like serine/threonine-protein kinase At2g19130)
- LOC123168176 (G-type lectin S-receptor-like serine/threonine-protein kinase At2g19130)
- LOC123086383 (putative receptor protein kinase ZmPK1)
- LOC123164134 (G-type lectin S-receptor-like serine/threonine-protein kinase SD2-5)
- LOC123164824 (putative receptor protein kinase ZmPK1)
- LOC123174139 (putative receptor protein kinase ZmPK1)
- TraesCS7A03G0940100
- LOC123120440 (putative receptor protein kinase ZmPK1)
- LOC123150717 (G-type lectin S-receptor-like serine/threonine-protein kinase SD2-5)
- LOC123169889 (G-type lectin S-receptor-like serine/threonine-protein kinase SD2-5)
- TraesCS2A03G0446900
- LOC123169790 (putative receptor protein kinase ZmPK1)
- LOC123045445 (G-type lectin S-receptor-like serine/threonine-protein kinase At2g19130)
- TraesCS7D03G1001000
- LOC123180078 (putative receptor protein kinase ZmPK1)
- LOC123185938 (G-type lectin S-receptor-like serine/threonine-protein kinase SD2-5)
- TraesCS3A03G0633000
- LOC123070316 (putative receptor protein kinase ZmPK1)
- LOC123088007 (probable receptor-like protein kinase At5g20050)
- TraesCS6B03G1238000
- LOC123045200 (G-type lectin S-receptor-like serine/threonine-protein kinase SD2-5)
- LOC123044575 (G-type lectin S-receptor-like serine/threonine-protein kinase At2g19130)
- TraesCS1D03G0845500
- LOC123078773 (putative receptor protein kinase ZmPK1)
- LOC123067240 (G-type lectin S-receptor-like serine/threonine-protein kinase SD2-5)
- TraesCS2B03G0012000
- TraesCS6B03G1239900
- LOC123080528 (putative receptor protein kinase ZmPK1)

Identifier: 18.4.1.24.2
Parent bin: Protein modification > phosphorylation > TKL protein kinase superfamily > G-Lectin protein kinase families
